One subsystem of EMBL GEMs Chloroherpeton thalassium ATCC 35110, a genome-scale metabolic model of Chloroherpeton thalassium ATCC 35110: 25 reactions and 19 genes.
The model file names no subsystems; reactions are grouped by the subsystem or pathway that their identifiers have in BiGG, VMH, KEGG or MetaCyc, so a group may be only a fragment of its pathway.

1. Acetylornithine deacetylase, EC 3.5.1.16
   N2-Acetyl-L-ornithine + H2O → Acetate + Ornithine  (cytosol)

2. Ornithine carbamoyltransferase, EC 2.1.3.3
   Carbamoyl phosphate + Ornithine ⇌ L-Citrulline + H+ + Phosphate  (cytosol)
   Genes: WP_012500814.1

3. Argininosuccinate synthase, EC 6.3.4.5
   L-Aspartate + ATP + L-Citrulline → AMP + N(omega)-(L-Arginino)succinate + H+ + Diphosphate  (cytosol)
   Genes: WP_083766296.1

4. Argininosuccinate lyase, EC 4.3.2.1
   N(omega)-(L-Arginino)succinate ⇌ L-Arginine + Fumarate  (cytosol)
   Genes: WP_012500983.1

5. Arginine decarboxylase, EC 4.1.1.19
   L-Arginine + H+ → Agmatine + CO2  (cytosol)
   Genes: WP_012500837.1

6. Ornithine transaminase, EC 2.6.1.13
   2-Oxoglutarate + Ornithine → L-Glutamate + L-Glutamate 5-semialdehyde  (cytosol)
   Genes: WP_012500047.1

7. L-glutamate 5-semialdehyde dehydratase (spontaneous)
   L-Glutamate 5-semialdehyde → 1-Pyrroline-5-carboxylate + H+ + H2O  (cytosol)
   Genes: none (spontaneous)

8. Pyrroline-5-carboxylate reductase, EC 1.5.1.2
   1-Pyrroline-5-carboxylate + 2 H+ + NADPH → NADP+ + L-Proline  (cytosol)
   Genes: WP_012501124.1

9. Pyrroline-5-carboxylate reductase(nadh), EC 1.5.99.8
   1-Pyrroline-5-carboxylate + 2 H+ + NADH → NAD+ + L-Proline  (cytosol)
   Genes: WP_012501124.1

10. N-acetylglutamate synthase, EC 2.3.1.1
   Acetyl-CoA + L-Glutamate → N-Acetyl-L-glutamate + CoA + H+  (cytosol)
   Genes: WP_012500812.1

11. Acetylglutamate kinase, EC 2.7.2.8
   N-Acetyl-L-glutamate + ATP → N-Acetyl-L-glutamyl 5-phosphate + ADP  (cytosol)
   Genes: WP_012500813.1

12. N-acetyl-g-glutamyl-phosphate reductase, EC 1.2.1.38
   N-Acetyl-L-glutamate 5-semialdehyde + NADP+ + Phosphate ⇌ N-Acetyl-L-glutamyl 5-phosphate + H+ + NADPH  (cytosol)
   Genes: WP_012500811.1

13. Acetylornithine transaminase, EC 2.6.1.11
   N2-Acetyl-L-ornithine + 2-Oxoglutarate ⇌ N-Acetyl-L-glutamate 5-semialdehyde + L-Glutamate  (cytosol)
   Genes: WP_012500047.1

14. Glutamate 5-kinase, EC 2.7.2.11
   ATP + L-Glutamate → ADP + L-Glutamate 5-phosphate  (cytosol)
   Genes: WP_012499990.1

15. Glutamate-5-semialdehyde dehydrogenase, EC 1.2.1.41
   L-Glutamate 5-phosphate + H+ + NADPH → L-Glutamate 5-semialdehyde + NADP+ + Phosphate  (cytosol)
   Genes: WP_012499998.1

16. 2-keto-4-methylthiobutyrate transamination, EC 2.6.1.5, 2.6.1.57
   L-Glutamate + 2-keto-4-methylthiobutyrate → 2-Oxoglutarate + L-Methionine  (cytosol)
   Genes: WP_012499876.1

17. Adenosylmethionine decarboxylase, EC 4.1.1.50
   S-Adenosyl-L-methionine + H+ → S-Adenosylmethioninamine + CO2  (cytosol)

18. Spermidine synthase, EC 2.5.1.16
   S-Adenosylmethioninamine + Putrescine → 5-Methylthioadenosine + H+ + Spermidine  (cytosol)
   Genes: WP_012499732.1 or WP_012500014.1

19. 5  methylthioadenosine phosphorylase, EC 2.4.2.28
   5-Methylthioadenosine + Phosphate → Adenine + 5-Methylthio-5-deoxy-D-ribose 1-phosphate  (cytosol)

20. 5-methylthioribose-1-phosphate isomerase, EC 5.3.1.23
   5-Methylthio-5-deoxy-D-ribose 1-phosphate ⇌ 5-Methylthio-5-deoxy-D-ribulose 1-phosphate  (cytosol)
   Genes: WP_012499194.1

21. 5-Methylthio-5-deoxy-D-ribulose 1-phosphate dehydratase, EC 4.2.1.109
   5-Methylthio-5-deoxy-D-ribulose 1-phosphate → H2O + 2,3-diketo-5-methylthio-1-phosphopentane  (cytosol)

22. 2,3-diketo-5-methylthio-1-phosphopentane degradation reaction
   3 H2O + 2 NAD+ + 2,3-diketo-5-methylthio-1-phosphopentane → Formate + 4 H+ + 2 NADH + Phosphate + 2-keto-4-methylthiobutyrate  (cytosol)

23. Carbamoyl-phosphate synthase (glutamine-hydrolysing), EC 6.3.5.5
   2 ATP + L-Glutamine + H2O + Bicarbonate → 2 ADP + Carbamoyl phosphate + L-Glutamate + 2 H+ + Phosphate  (cytosol)
   Genes: WP_012499692.1 or WP_049756586.1 or (WP_012499692.1 and WP_012499949.1) or (WP_012499692.1 and WP_049756586.1)

24. Succinate-semialdehyde dehydrogenase (NAD), EC 1.2.1.24
   H2O + NAD+ + Succinic semialdehyde → 2 H+ + NADH + Succinate  (cytosol)
   Genes: WP_012500849.1

25. Succinate-semialdehyde dehydrogenase (NADP), EC 1.2.1.79
   H2O + NADP+ + Succinic semialdehyde → 2 H+ + NADPH + Succinate  (cytosol)
   Genes: WP_012500849.1

Subsystem: Arginine and proline metabolism